A KEGG organism pathway
Organism: Azotobacter chroococcum (Prokaryotes > Bacteria > other Gammaproteobacteria > Azotobacter)
Derived from the reference map by orthology, which does not show that the pathway is active here.

Reaction sequence 1
(1) 5-Phospho-alpha-D-ribose 1-diphosphate + L-Glutamine => 5-Phosphoribosylamine. 5-Phosphoribosylamine + Diphosphate + L-Glutamate <=> L-Glutamine + 5-Phospho-alpha-D-ribose 1-diphosphate + H2O (R01072, EC 2.4.2.14). Catalysed by amidophosphoribosyltransferase: purF (Achr_14230).
(2) 5-Phosphoribosylamine => 5'-Phosphoribosylglycinamide. ATP + 5-Phosphoribosylamine + Glycine <=> ADP + Orthophosphate + 5'-Phosphoribosylglycinamide (R04144, EC 6.3.4.13). Catalysed by phosphoribosylamine---glycine ligase: purD (Achr_34370).
(3) 5'-Phosphoribosylglycinamide => 5'-Phosphoribosyl-N-formylglycinamide. 10-Formyltetrahydrofolate + 5'-Phosphoribosylglycinamide <=> Tetrahydrofolate + 5'-Phosphoribosyl-N-formylglycinamide (R04325, EC 2.1.2.2). Catalysed by phosphoribosylglycinamide formyltransferase 1: Achr_12710. Alternatively: Formate + ATP + 5'-Phosphoribosylglycinamide <=> ADP + Orthophosphate + 5'-Phosphoribosyl-N-formylglycinamide (R06974, EC 6.3.1.21). Catalysed by phosphoribosylglycinamide formyltransferase 2: purT (Achr_10640).
(4) 5'-Phosphoribosyl-N-formylglycinamide => 2-(Formamido)-N1-(5'-phosphoribosyl)acetamidine. ATP + 5'-Phosphoribosyl-N-formylglycinamide + L-Glutamine + H2O <=> ADP + Orthophosphate + 2-(Formamido)-N1-(5'-phosphoribosyl)acetamidine + L-Glutamate (R04463, EC 6.3.5.3). Catalysed by phosphoribosylformylglycinamidine synthase: purL (Achr_10580).
(5) 2-(Formamido)-N1-(5'-phosphoribosyl)acetamidine => Aminoimidazole ribotide. ATP + 2-(Formamido)-N1-(5'-phosphoribosyl)acetamidine <=> ADP + Orthophosphate + Aminoimidazole ribotide (R04208, EC 6.3.3.1). Catalysed by phosphoribosylformylglycinamidine cyclo-ligase: purM (Achr_12720).
(6) Aminoimidazole ribotide => 5-Carboxyamino-1-(5-phospho-D-ribosyl)imidazole. ATP + Aminoimidazole ribotide + HCO3- <=> ADP + Orthophosphate + 5-Carboxyamino-1-(5-phospho-D-ribosyl)imidazole (R07404, EC 6.3.4.18). Catalysed by 5-(carboxyamino)imidazole ribonucleotide synthase: purK (Achr_130).
(7) 5-Carboxyamino-1-(5-phospho-D-ribosyl)imidazole <=> 1-(5-Phospho-D-ribosyl)-5-amino-4-imidazolecarboxylate (R07405, EC 5.4.99.18). Catalysed by 5-(carboxyamino)imidazole ribonucleotide mutase: purE (Achr_140).
(8) 1-(5-Phospho-D-ribosyl)-5-amino-4-imidazolecarboxylate <=> 1-(5'-Phosphoribosyl)-5-amino-4-(N-succinocarboxamide)-imidazole. ATP + 1-(5-Phospho-D-ribosyl)-5-amino-4-imidazolecarboxylate + L-Aspartate <=> ADP + Orthophosphate + 1-(5'-Phosphoribosyl)-5-amino-4-(N-succinocarboxamide)-imidazole (R04591, EC 6.3.2.6). Catalysed by phosphoribosylaminoimidazole-succinocarboxamide synthase: purC (Achr_13100).
(9) 1-(5'-Phosphoribosyl)-5-amino-4-(N-succinocarboxamide)-imidazole <=> 1-(5'-Phosphoribosyl)-5-amino-4-imidazolecarboxamide. 1-(5'-Phosphoribosyl)-5-amino-4-(N-succinocarboxamide)-imidazole <=> Fumarate + 1-(5'-Phosphoribosyl)-5-amino-4-imidazolecarboxamide (R04559, EC 4.3.2.2). Catalysed by adenylosuccinate lyase: purB (Achr_19400).
(10) 1-(5'-Phosphoribosyl)-5-amino-4-imidazolecarboxamide => 1-(5'-Phosphoribosyl)-5-formamido-4-imidazolecarboxamide. 10-Formyltetrahydrofolate + 1-(5'-Phosphoribosyl)-5-amino-4-imidazolecarboxamide <=> Tetrahydrofolate + 1-(5'-Phosphoribosyl)-5-formamido-4-imidazolecarboxamide (R04560, EC 2.1.2.3). Catalysed by phosphoribosylaminoimidazolecarboxamide formyltransferase / IMP cyclohydrolase: purH (Achr_34360).
(11) 1-(5'-Phosphoribosyl)-5-formamido-4-imidazolecarboxamide <=> IMP. IMP + H2O <=> 1-(5'-Phosphoribosyl)-5-formamido-4-imidazolecarboxamide (R01127, EC 3.5.4.10). Catalysed by phosphoribosylaminoimidazolecarboxamide formyltransferase / IMP cyclohydrolase: purH.

Reaction sequence 2 (genes listed for only part of it)
(1) AMP => IMP. Reaction R00181. No gene is listed for this step.
(2) IMP => Inosine. IMP + H2O <=> Inosine + Orthophosphate (R01126, EC 3.1.3.5, 3.1.3.-). Catalysed by 5'-nucleotidase: Achr_500; 5'/3'-nucleotidase: surE (Achr_11650); GMP/IMP 5'-nucleotidase: Achr_35510.
(3) From the substrate of step 1: AMP => Adenosine. AMP + H2O <=> Adenosine + Orthophosphate (R00183, EC 3.1.3.5). Catalysed by 5'-nucleotidase: Achr_500; 5'/3'-nucleotidase: surE.
(4) Adenosine => Inosine. Adenosine + H2O <=> Inosine + Ammonia (R01560, EC 3.5.4.4). Catalysed by purine-nucleoside/S-methyl-5'-thioadenosine phosphorylase / adenosine deaminase: Achr_30620.
(5) Inosine <=> Hypoxanthine. Inosine + Orthophosphate <=> Hypoxanthine + alpha-D-Ribose 1-phosphate (R01863, EC 2.4.2.1). Catalysed by purine-nucleoside/S-methyl-5'-thioadenosine phosphorylase / adenosine deaminase: Achr_30620; purine/pyrimidine-nucleoside phosphorylase: Achr_18000.
(6) Hypoxanthine => Xanthine. Hypoxanthine + NAD+ + H2O <=> Xanthine + NADH + H+ (R01768, EC 1.17.1.4). Catalysed by xanthine dehydrogenase small subunit: xdhA (Achr_24060); xanthine dehydrogenase large subunit: xdhB (Achr_24070).
(7) Xanthine => Urate. Xanthine + NAD+ + H2O <=> Urate + NADH + H+ (R02103, EC 1.17.1.4). Catalysed by xanthine dehydrogenase small subunit: xdhA; xanthine dehydrogenase large subunit: xdhB.

Reaction sequence 3
(1) IMP => Xanthosine 5'-phosphate. IMP + NAD+ + H2O <=> Xanthosine 5'-phosphate + NADH + H+ (R01130, EC 1.1.1.205). Catalysed by IMP dehydrogenase: Achr_10520.
(2) Xanthosine 5'-phosphate => GMP. ATP + Xanthosine 5'-phosphate + Ammonia <=> AMP + Diphosphate + GMP (R01230, EC 6.3.5.2). Catalysed by GMP synthase (glutamine-hydrolysing): guaA (Achr_10530), Achr_16130. Alternatively: ATP + Xanthosine 5'-phosphate + L-Glutamine + H2O <=> AMP + Diphosphate + GMP + L-Glutamate (R01231, EC 6.3.5.2). Catalysed by GMP synthase (glutamine-hydrolysing): guaA, Achr_16130.
(3) GMP <=> GDP. ATP + GMP <=> ADP + GDP (R00332, EC 2.7.4.8). Catalysed by guanylate kinase: Achr_38690.
(4) GDP <=> GTP. ATP + GDP <=> ADP + GTP (R00330, EC 2.7.4.6). Catalysed by nucleoside-diphosphate kinase: ndk (Achr_10120).

Reaction sequence 4
(1) IMP => N6-(1,2-Dicarboxyethyl)-AMP. GTP + IMP + L-Aspartate <=> GDP + Orthophosphate + N6-(1,2-Dicarboxyethyl)-AMP (R01135, EC 6.3.4.4). Catalysed by adenylosuccinate synthase: purA (Achr_33600).
(2) N6-(1,2-Dicarboxyethyl)-AMP => AMP. N6-(1,2-Dicarboxyethyl)-AMP <=> Fumarate + AMP (R01083, EC 4.3.2.2). Catalysed by adenylosuccinate lyase: purB.
(3) AMP <=> ADP. ATP + AMP <=> 2 ADP (R00127, EC 2.7.4.3). Catalysed by adenylate kinase: Achr_11010.
(4) ADP <=> ATP. ATP + NDP <=> ADP + Nucleoside triphosphate (R00331, EC 2.7.4.6). Catalysed by nucleoside-diphosphate kinase: ndk.

Reaction sequence 5
(1) ADP => dADP. dADP + Thioredoxin disulfide + H2O <=> Thioredoxin + ADP (R02017, EC 1.17.4.1). Catalysed by ribonucleoside-diphosphate reductase alpha chain: nrdA (Achr_15980), Achr_570; ribonucleoside-diphosphate reductase beta chain: nrdB (Achr_15970).
(2) dADP <=> dATP. ATP + dADP <=> ADP + dATP (R01137, EC 2.7.4.6). Catalysed by nucleoside-diphosphate kinase: ndk.
(3) New starting compound: GDP => dGDP. dGDP + Thioredoxin disulfide + H2O <=> GDP + Thioredoxin (R02019, EC 1.17.4.1). Catalysed by ribonucleoside-diphosphate reductase alpha chain: nrdA, Achr_570; ribonucleoside-diphosphate reductase beta chain: nrdB.
(4) dGDP <=> dGTP. ATP + dGDP <=> ADP + dGTP (R01857, EC 2.7.4.6). Catalysed by nucleoside-diphosphate kinase: ndk.
(5) New starting compound: CDP => dCDP. dCDP + Thioredoxin disulfide + H2O <=> Thioredoxin + CDP (R02024, EC 1.17.4.1). Catalysed by ribonucleoside-diphosphate reductase alpha chain: nrdA, Achr_570; ribonucleoside-diphosphate reductase beta chain: nrdB.
(6) dCDP => dCTP. ATP + dCDP <=> ADP + dCTP (R02326, EC 2.7.4.6). Catalysed by nucleoside-diphosphate kinase: ndk.
(7) New starting compound: UDP => dUDP. dUDP + Thioredoxin disulfide + H2O <=> Thioredoxin + UDP (R02018, EC 1.17.4.1). Catalysed by ribonucleoside-diphosphate reductase alpha chain: nrdA, Achr_570; ribonucleoside-diphosphate reductase beta chain: nrdB.
(8) dUDP => dUTP. ATP + dUDP <=> ADP + dUTP (R02331, EC 2.7.4.6). Catalysed by nucleoside-diphosphate kinase: ndk.

Reaction sequence 6
(1) GMP => Guanosine. GMP + H2O <=> Guanosine + Orthophosphate (R01227, EC 3.1.3.5, 3.1.3.-). Catalysed by 5'-nucleotidase: Achr_500; 5'/3'-nucleotidase: surE; GMP/IMP 5'-nucleotidase: Achr_35510.
(2) Guanosine <=> Guanine. Guanosine + Orthophosphate <=> Guanine + alpha-D-Ribose 1-phosphate (R02147, EC 2.4.2.1). Catalysed by purine-nucleoside/S-methyl-5'-thioadenosine phosphorylase / adenosine deaminase: Achr_30620; purine/pyrimidine-nucleoside phosphorylase: Achr_18000.
(3) Guanine => Xanthine. Guanine + H2O <=> Xanthine + Ammonia (R01676, EC 3.5.4.3). Catalysed by guanine deaminase: Achr_24090.
(4) Xanthine => Urate. Reaction R02103 (xdhA, xdhB), as in step 7 of reaction sequence 2.

Reaction sequence 7 (genes listed for only part of it)
(1) Xanthine => Urate. Reaction R02103 (xdhA, xdhB), as in step 7 of reaction sequence 2.
(2) Urate => 5-Hydroxyisourate. Reaction R02106 or R09514. No gene is listed for this step.
(3) 5-Hydroxyisourate => 5-Hydroxy-2-oxo-4-ureido-2,5-dihydro-1H-imidazole-5-carboxylate. 5-Hydroxyisourate + H2O <=> 5-Hydroxy-2-oxo-4-ureido-2,5-dihydro-1H-imidazole-5-carboxylate (R06601, EC 3.5.2.17). Catalysed by 5-hydroxyisourate hydrolase: Achr_24140.
(4) 5-Hydroxy-2-oxo-4-ureido-2,5-dihydro-1H-imidazole-5-carboxylate => (S)-Allantoin. 5-Hydroxy-2-oxo-4-ureido-2,5-dihydro-1H-imidazole-5-carboxylate <=> (S)-Allantoin + CO2 (R06604, EC 4.1.1.97). Catalysed by 2-oxo-4-hydroxy-4-carboxy-5-ureidoimidazoline decarboxylase: Achr_24160.
(5) (S)-Allantoin <=> Allantoate. Reaction R02425. No gene is listed for this step.
(6) Allantoate <=> Urea. Allantoate + H2O <=> (S)-Ureidoglycolate + Urea (R02422, EC 3.5.3.4). Catalysed by allantoicase: Achr_24230.

Further reactions
* D-Ribose 5-phosphate => 5-Phospho-alpha-D-ribose 1-diphosphate. ATP + D-Ribose 5-phosphate <=> AMP + 5-Phospho-alpha-D-ribose 1-diphosphate (R01049, EC 2.7.6.1). Catalysed by ribose-phosphate pyrophosphokinase: prsA (Achr_8940), Achr_5240.
* AMP => Adenine. AMP + H2O <=> Adenine + D-Ribose 5-phosphate (R00182, EC 3.2.2.4). Catalysed by AMP nucleosidase: Achr_32360; pyrimidine/purine-5'-nucleotide nucleosidase: Achr_21720.
* Adenine => Hypoxanthine. Adenine + H2O <=> Hypoxanthine + Ammonia (R01244, EC 3.5.4.2). Catalysed by adenine deaminase: Achr_24050.
* Hypoxanthine => IMP. IMP + Diphosphate <=> Hypoxanthine + 5-Phospho-alpha-D-ribose 1-diphosphate (R01132, EC 2.4.2.8). Catalysed by hypoxanthine phosphoribosyltransferase: hpt (Achr_9120).
* dAMP <=> dADP. ATP + dAMP <=> ADP + dADP (R01547, EC 2.7.4.3). Catalysed by adenylate kinase: Achr_11010.
* dAMP <=> Deoxyadenosine. dAMP + H2O <=> Deoxyadenosine + Orthophosphate (R02088, EC 3.1.3.5). Catalysed by 5'-nucleotidase: Achr_500; 5'/3'-nucleotidase: surE.
* Adenosine <=> Adenine. Adenosine + Orthophosphate <=> Adenine + alpha-D-Ribose 1-phosphate (R01561, EC 2.4.2.1). Catalysed by purine-nucleoside/S-methyl-5'-thioadenosine phosphorylase / adenosine deaminase: Achr_30620; purine/pyrimidine-nucleoside phosphorylase: Achr_18000.
* Xanthine => Xanthosine 5'-phosphate. Xanthosine 5'-phosphate + Diphosphate <=> Xanthine + 5-Phospho-alpha-D-ribose 1-diphosphate (R02142, EC 2.4.2.22, 2.4.2.8). Catalysed by hypoxanthine phosphoribosyltransferase: hpt; xanthine phosphoribosyltransferase: xpt (Achr_37290).
* Xanthosine 5'-phosphate => Xanthosine. Xanthosine 5'-phosphate + H2O <=> Xanthosine + Orthophosphate (R02719, EC 3.1.3.5). Catalysed by 5'-nucleotidase: Achr_500; 5'/3'-nucleotidase: surE.
* Xanthosine <=> Xanthine. Xanthosine + Orthophosphate <=> Xanthine + alpha-D-Ribose 1-phosphate (R02297, EC 2.4.2.1). Catalysed by purine/pyrimidine-nucleoside phosphorylase: Achr_18000.
* (S)-Ureidoglycolate <=> Urea + Glyoxylate. (S)-Ureidoglycolate <=> Glyoxylate + Urea (R00776, EC 4.3.2.3). Catalysed by ureidoglycolate lyase: allA (Achr_24240).
* Urea => HCO3- + Ammonia. Urea + 2 H2O <=> HCO3- + 2 Ammonia (R13420, EC 3.5.1.5). Catalysed by urease subunit alpha: ureC (Achr_32270); urease subunit beta: ureB (Achr_32260); urease subunit gamma: ureA (Achr_32250).
* P1,P4-Bis(5'-adenosyl)tetraphosphate => ADP. P1,P4-Bis(5'-adenosyl)tetraphosphate + H2O <=> 2 ADP (R00125, EC 3.6.1.41). Catalysed by bis(5'-nucleosyl)-tetraphosphatase (symmetrical): apaH (Achr_4800).
* ATP => AMP. ATP + H2O <=> AMP + Diphosphate (R00087, EC 3.6.1.9). Catalysed by nucleoside triphosphate diphosphatase: mazG (Achr_12680).
* ATP => 3',5'-Cyclic AMP. ATP <=> 3',5'-Cyclic AMP + Diphosphate (R00089, EC 4.6.1.1). Catalysed by adenylate cyclase: Achr_21520, cyaB (Achr_16600).
* 3',5'-Cyclic AMP => AMP. 3',5'-Cyclic AMP + H2O <=> AMP (R00191, EC 3.1.4.53). Catalysed by 3',5'-cyclic-AMP phosphodiesterase: Achr_7450.
* Guanine => GMP. GMP + Diphosphate <=> Guanine + 5-Phospho-alpha-D-ribose 1-diphosphate (R01229, EC 2.4.2.22, 2.4.2.8). Catalysed by hypoxanthine phosphoribosyltransferase: hpt; xanthine phosphoribosyltransferase: xpt.
* dGTP => dGMP. dGTP + H2O <=> dGMP + Diphosphate (R01855, EC 3.6.1.-). Catalysed by XTP/dITP diphosphohydrolase: rdgB (Achr_38510).
* dGMP <=> Deoxyguanosine. dGMP + H2O <=> Deoxyguanosine + Orthophosphate (R01968, EC 3.1.3.5). Catalysed by 5'-nucleotidase: Achr_500; 5'/3'-nucleotidase: surE.
* dGMP <=> dGDP. ATP + dGMP <=> ADP + dGDP (R02090, EC 2.7.4.8). Catalysed by guanylate kinase: Achr_38690.
* N6-Succino-2-amino-2'-deoxyadenylate => dZMP. N6-Succino-2-amino-2'-deoxyadenylate <=> dZMP + Fumarate (R12851, EC 4.3.2.2). Catalysed by adenylosuccinate lyase: purB.
* dZMP => dZDP. dZMP + ATP <=> dZDP + ADP (R12852, EC 2.7.4.8). Catalysed by guanylate kinase: Achr_38690.
* dZDP => dZTP. dZDP + ATP <=> dZTP + ADP (R12853, EC 2.7.4.6). Catalysed by nucleoside-diphosphate kinase: ndk.
* dGTP => Deoxyguanosine. dGTP + H2O <=> Deoxyguanosine + Triphosphate (R01856, EC 3.1.5.1). Catalysed by dGTPase: Achr_14720.
* GTP => GMP. GTP + H2O <=> GMP + Diphosphate (R00426, EC 3.6.1.9). Catalysed by nucleoside triphosphate diphosphatase: mazG.
* GTP => Guanosine 3'-diphosphate 5'-triphosphate. ATP + GTP <=> AMP + Guanosine 3'-diphosphate 5'-triphosphate (R00429, EC 2.7.6.5). Catalysed by GTP pyrophosphokinase: Achr_12600; GTP diphosphokinase / guanosine-3',5'-bis(diphosphate) 3'-diphosphatase: Achr_38720.
* Guanosine 3'-diphosphate 5'-triphosphate <=> Guanosine 3',5'-bis(diphosphate). Guanosine 3'-diphosphate 5'-triphosphate + H2O <=> Guanosine 3',5'-bis(diphosphate) + Orthophosphate (R03409, EC 3.6.1.11, 3.6.1.40). Catalysed by exopolyphosphatase / guanosine-5'-triphosphate,3'-diphosphate pyrophosphatase: ppx (Achr_36790), ppx (Achr_e80).
* Guanosine 3',5'-bis(diphosphate) <=> GDP. Guanosine 3',5'-bis(diphosphate) + H2O <=> GDP + Diphosphate (R00336, EC 3.1.7.2). Catalysed by GTP diphosphokinase / guanosine-3',5'-bis(diphosphate) 3'-diphosphatase: Achr_38720.
* GTP => 3',5'-Cyclic GMP. GTP <=> 3',5'-Cyclic GMP + Diphosphate (R00434, EC 4.6.1.1). Catalysed by adenylate cyclase: Achr_21520, cyaB.
* IDP <=> ITP. ATP + IDP <=> ADP + ITP (R00722, EC 2.7.4.6). Catalysed by nucleoside-diphosphate kinase: ndk.
* ITP => IMP. ITP + H2O <=> IMP + Diphosphate (R00720, EC 3.6.1.66). Catalysed by XTP/dITP diphosphohydrolase: rdgB; nucleoside triphosphate diphosphatase: mazG.
* ADP-ribose => D-Ribose 5-phosphate. ADP-ribose + H2O <=> AMP + D-Ribose 5-phosphate (R01054, EC 3.6.1.13, 3.6.1.-). Catalysed by ADP-ribose diphosphatase: Achr_7160; ADP compounds hydrolase: nudE (Achr_35500).
* alpha-D-Ribose 1-phosphate <=> D-Ribose 5-phosphate (R01057, EC 5.4.2.2). Catalysed by phosphomannomutase / phosphoglucomutase: algC (Achr_38610).
* XTP => Xanthosine 5'-phosphate. XTP + H2O <=> Xanthosine 5'-phosphate + Diphosphate (R02720, EC 3.6.1.66). Catalysed by XTP/dITP diphosphohydrolase: rdgB.
* dIDP <=> dITP. ATP + dIDP <=> ADP + dITP (R03530, EC 2.7.4.6). Catalysed by nucleoside-diphosphate kinase: ndk.
* dITP => 2'-Deoxyinosine 5'-phosphate. dITP + H2O <=> 2'-Deoxyinosine 5'-phosphate + Diphosphate (R03531, EC 3.6.1.66). Catalysed by XTP/dITP diphosphohydrolase: rdgB.
* 3'-AMP => Adenosine. 3'-AMP + H2O <=> Adenosine + Orthophosphate (R01562, EC 3.1.3.6). Catalysed by 5'/3'-nucleotidase: surE.
* Guanosine 3'-phosphate => Guanosine. Guanosine 3'-phosphate + H2O <=> Guanosine + Orthophosphate (R02148, EC 3.1.3.6). Catalysed by 5'/3'-nucleotidase: surE.
* Sulfate => Adenylyl sulfate. ATP + Sulfate <=> Diphosphate + Adenylyl sulfate (R00529, EC 2.7.7.4). Catalysed by bifunctional enzyme CysN/CysC: cysN (Achr_29700); sulfate adenylyltransferase subunit 2: cysD (Achr_29710).
* Adenylyl sulfate => 3'-Phosphoadenylyl sulfate. ATP + Adenylyl sulfate <=> ADP + 3'-Phosphoadenylyl sulfate (R00509, EC 2.7.1.25). Catalysed by adenylylsulfate kinase: cysC2 (Achr_830); bifunctional enzyme CysN/CysC: cysN.

Name of this pathway: Purine metabolism - Azotobacter chroococcum
KEGG pathway acx00230
Class: Metabolism > Nucleotide metabolism

Modules complete in this genome
* De novo purine biosynthesis, PRPP + glutamine => IMP (M00048)
* Adenine ribonucleotide biosynthesis, IMP => ADP,ATP (M00049)
* Guanine ribonucleotide biosynthesis, IMP => GDP,GTP (M00050)
* Deoxyribonucleotide biosynthesis, ADP/GDP/CDP/UDP => dATP/dGTP/dCTP/dUTP (M00053)
* PRPP biosynthesis, ribose-5P => PRPP (M00005)
* Guanine ribonucleotide degradation, GMP => Urate (M00959)
* Adenine ribonucleotide degradation, AMP => Urate (M00958)
